One subsystem of EMBL GEMs Pseudovibrio hongkongensis UST20140214 015B, a genome-scale metabolic model of Pseudovibrio hongkongensis UST20140214 015B: 7 reactions and 4 genes.
The model file names no subsystems; reactions are grouped by the subsystem or pathway that their identifiers have in BiGG, VMH, KEGG or MetaCyc, so a group may be only a fragment of its pathway.

1. 4 Hydroxyphenylpyruvateoxygen oxidoreductase, EC 1.13.11.27
   3-(4-Hydroxyphenyl)pyruvate + O2 -> CO2 + Homogentisate  (cytosol)
   Genes: WP_068312933.1

2. Homogentisateoxygen 1 2 oxidoreductase  decyclizing, EC 1.13.11.5
   O2 + Homogentisate -> H+ + 4 Maleylacetoacetate  (cytosol)

3. Maleylacetoacetate isomerase, EC 5.2.1.2
   4 Maleylacetoacetate -> 4 Fumarylacetoacetate  (cytosol)
   Genes: WP_068311580.1

4. Fumarylacetoacetase, EC 3.7.1.2
   H2O + 4 Fumarylacetoacetate -> Acetoacetate + Fumarate + H+  (cytosol)
   Genes: WP_068311584.1

5. 4 carboxy 2 hydroxymuconate 6 semialdehyde dehydrogenase, EC 1.2.1.60
   H2O + NAD+ + 2-Hydroxy-5-carboxymethylmuconate-Semialdehyde -> 2 H+ + NADH + 5-Carboxymethyl-2-hydroxymuconate  (cytosol)

6. 5 carboxymethyl 2 hydroxymuconate delta isomerase, EC 5.3.3.10
   5-Carboxymethyl-2-hydroxymuconate -> 5-Carboxy-2-oxohept-3-enedioate  (cytosol)

7. 2-hydroxyhepta-2,4-diene-1,7-dioate isomerase
   2-Hydroxyhepta-2-4-dienedioate <-> 2-Oxohept-3-ene-1,7-dioate  (cytosol)
   Genes: WP_068310335.1

Subsystem: Tyrosine metabolism